Organism: Cucumis sativus L.
Source: MapMan bin assignment (PLAZA 5.0)

Genes assigned to this bin (1):
- CsaV3_4G004020

MapMan bin: DNA damage response > homologous recombination repair (HR) > Smc5-Smc6 complex > NSE2-SMC5-SMC6 subcomplex > component SMC6
Identifier: 14.3.6.1.2
Parent bin: DNA damage response > homologous recombination repair (HR) > Smc5-Smc6 complex > NSE2-SMC5-SMC6 subcomplex
